Myo-inositol biosynthesis in Megaselia scalaris

Class: Polyol metabolism. Proteins placed by automatic annotation (unreviewed entries).

Sub-pathway: myo-inositol from D-glucose 6-phosphate
Step 1 of 2: inositol-3-phosphate synthase (EC 5.5.1.4). Genes: MESCA008168 (T1GWJ1)
  D-glucose 6-phosphate = 1D-myo-inositol 3-phosphate [RHEA:10716]
Step 2 of 2: inositol-phosphate phosphatase (EC 3.1.3.25). Genes: MESCA010827 (T1H3J9)
  a myo-inositol phosphate + H2O = myo-inositol + phosphate [RHEA:24056]

Not placed at a step:
Other members. Genes: MESCA002568 (T1GGP5)
